KBase model GCF_000011745.1: Transport, Inner Membrane
Organism: Candidatus Blochmanniella pennsylvanica str. BPEN
13 reactions and 5 genes.
The model file names no subsystems; reactions are grouped by the subsystem or pathway that their identifiers have in BiGG, VMH, KEGG or MetaCyc, so a group may be only a fragment of its pathway.

reaction | equation | compartment | EC | gene rule | PMID
D-glucosamine transport via PEP:Pyr PTS | Phosphoenolpyruvate [cytosol] + GLUM [extracellular space] <=> Pyruvate [cytosol] + D-Glucosamine phosphate [cytosol] | several | - | BPEN_RS02605 | -
D-fructose transport via PEP:Pyr PTS | Phosphoenolpyruvate [cytosol] + D-Fructose [extracellular space] <=> Pyruvate [cytosol] + D-fructose-1-phosphate [cytosol] | several | - | BPEN_RS02605 | -
mannitol transport via PEP:Pyr PTS | Phosphoenolpyruvate [cytosol] + D-Mannitol [extracellular space] <=> Pyruvate [cytosol] + D-mannitol-1-phosphate [cytosol] | several | - | BPEN_RS02605 | -
maltose transport via PEP:Pyr PTS | Phosphoenolpyruvate [cytosol] + Maltose [extracellular space] <=> Pyruvate [cytosol] + maltose-6-phosphate [cytosol] | several | - | BPEN_RS02605 | -
sucrose transport via PEP:Pyr PTS | Phosphoenolpyruvate [cytosol] + Sucrose [extracellular space] <=> Pyruvate [cytosol] + 6-Phosphosucrose [cytosol] | several | - | BPEN_RS02605 | -
Galactitol transport via PEP:Pyr PTS | Phosphoenolpyruvate [cytosol] + Dulcose [extracellular space] <=> Pyruvate [cytosol] + Galactitol 1-phosphate [cytosol] | several | - | BPEN_RS02605 | -
N-Acetyl-D-glucosamine transport via PEP:Pyr PTS | Phosphoenolpyruvate [cytosol] + N-Acetyl-D-glucosamine [extracellular space] <=> Pyruvate [cytosol] + N-Acetyl-D-glucosamine 6-phosphate [cytosol] | several | - | BPEN_RS02605 | -
arbutin transport via PEP:Pyr PTS | Phosphoenolpyruvate [cytosol] + Ursin [extracellular space] <=> Pyruvate [cytosol] + Arbutin-6P [cytosol] | several | - | BPEN_RS02605 | -
D-sorbitol transport via PEP:Pyr PTS | Phosphoenolpyruvate [cytosol] + Sorbitol [extracellular space] <=> Pyruvate [cytosol] + Sorbitol 6-phosphate [cytosol] | several | - | BPEN_RS02605 | -
D-mannose transport via PEP:Pyr PTS | Phosphoenolpyruvate [cytosol] + D-Mannose [extracellular space] <=> Pyruvate [cytosol] + D-mannose-6-phosphate [cytosol] | several | - | BPEN_RS02270 or (BPEN_RS02605 and BPEN_RS02260 and BPEN_RS02265) | -
D-glucose transport via PEP:Pyr PTS | D-Glucose [extracellular space] + Phosphoenolpyruvate [cytosol] <=> Pyruvate [cytosol] + D-glucose-6-phosphate [cytosol] | several | - | BPEN_RS02605 | -
trehalose transport via PEP:Pyr PTS | Phosphoenolpyruvate [cytosol] + TRHL [extracellular space] <=> Pyruvate [cytosol] + Trehalose 6-phosphate [cytosol] | several | - | BPEN_RS02605 | -
manganese transport in via proton symport | Mn2+ [extracellular space] + H+ [extracellular space] => Mn2+ [cytosol] + H+ [cytosol] | several | 2.A.55.-.- | BPEN_RS02560 | -